Carbon fixation pathways in prokaryotes - Neisseria flavescens
KEGG pathway nfv00720
Organism: Neisseria flavescens (Prokaryotes > Bacteria > Betaproteobacteria > Neisseria)
The steps and any description are KEGG's general ones. This genome's genes are matched to them by orthology.
Class: Metabolism > Energy metabolism

Carbon fixation is an important pathway for autotrophs living in various environments. Plants and cyanobacteria fix CO2 as organic compounds using solar energy mainly by the reductive pentose phosphate cycle (also called Calvin cycle, Calvin-Benson cycle, or Calvin-Benson-Bassham cycle). There are, at least, five additional carbon fixation pathways known to exist in autotrophic bacteria and archaea, which differ in reducing compounds, energy source, and oxygen sensitivity of enzymes. (i) The reductive citric acid cycle (Arnon-Buchanan cycle) is found in microaerophiles and anaerobes, such as green sulfur bacteria. In one complete turn of this cycle, four molecules of CO2 are fixed by the enzymes that are sensitive to oxygen, resulting in the production of one molecule of oxaloacetate, which is itself an intermediate of the cycle. (ii) The reductive acetyl-CoA pathway (Wood-Ljungdahl pathway) is found in strictly anaerobic bacteria and archaea (Proteobacteria, Planctomycetes, Spirochaetes, and Euryarchaeota), some of which are methane-forming. A bifunctional enzyme, carbon monoxide dehydrogenase/acetyl-CoA synthase, catalyzes the reactions from CO2 to CO and from CO2 to a methyl group, and then to generate acetyl-CoA. (iii) The 3-hydroxypropionate bicycle is found in some green non-sulphur bacteria of the family Chloroflexaceae. In one complete turn of this bicycle, three molecules of bicarbonate are converted into one molecule of pyruvate. In addition, this bicycle provides the secondary benefit of useful intermediates for biosynthesis: acetyl-CoA, glyoxylate, and succinyl-CoA. (iv) The hydroxypropionate-hydroxybutyrate cycle is found in aerobic Crenarchaeota, Acidianus, Metallosphaera, and Sulfolobales. Some of the intermediates and the carboxylation reactions are the same as in the 3-hydroxypropionate bicycle. One complete turn of this cycle generates two molecules of acetyl-CoA, one of which is reutilized in the the cycle and the other is removed for cell material biosynthesis. (v) The dicarboxylate-hydroxybutyrate cycle was named after its intermediates: succinate (a kind of dicarboxylate) and hydroxybutyrate. This cycle has been found only in Ignicoccus hospitals, a strictly anaerobic hyperthermophilic archaea. Recent genome study suggests that this cycle may exist in Desulfurococcales (to which Ignicoccus belongs) and Thermoproteales (a taxon close to the origin of archaea). The first half of the cycle, from acetyl-CoA to succinate-CoA, corresponds to the reductive citric acid cycle and the latter half of the cycle, from succinate-CoA to two molecules of acetyl-CoA, corresponds to the hydroxypropionate-hydroxybutyrate cycle.

Phosphate acetyltransferase-acetate kinase pathway, acetyl-CoA => acetate (module M00579, complete in this genome):
1. Acetyl-CoA <=> Acetyl phosphate. Acetyl-CoA + Orthophosphate <=> CoA + Acetyl phosphate (R00230, EC 2.3.1.8). Catalysed by phosphate acetyltransferase: FAH67_01525.
2. Acetyl phosphate <=> Acetate. ATP + Acetate <=> ADP + Acetyl phosphate (R00315, EC 2.7.2.1). Catalysed by acetate kinase: FAH67_03965.

Reductive citrate cycle (Arnon-Buchanan cycle) (module M00173, partly present):
1. Acetyl-CoA => Pyruvate. Reaction R01196 or R10866. No gene is listed for this step.
2. Pyruvate => Phosphoenolpyruvate. ATP + Pyruvate + H2O <=> AMP + Phosphoenolpyruvate + Orthophosphate (R00199, EC 2.7.9.2). Catalysed by pyruvate, water dikinase: ppsA (FAH67_05930).
3. Phosphoenolpyruvate => Oxaloacetate. Orthophosphate + Oxaloacetate <=> H2O + Phosphoenolpyruvate + CO2 (R00345, EC 4.1.1.31). Catalysed by phosphoenolpyruvate carboxylase: FAH67_00090.
4. Oxaloacetate => (S)-Malate. (S)-Malate + NAD+ <=> Oxaloacetate + NADH + H+ (R00342, EC 1.1.1.37). Catalysed by malate dehydrogenase: FAH67_03625.
5. (S)-Malate <=> Fumarate. (S)-Malate <=> Fumarate + H2O (R01082, EC 4.2.1.2). Catalysed by fumarate hydratase, class I: FAH67_02715; fumarate hydratase, class II: fumC (FAH67_01395).
6. Fumarate <=> Succinate. Quinone + Succinate <=> Hydroquinone + Fumarate (R02164, EC 1.3.5.1). Catalysed by succinate dehydrogenase flavoprotein subunit: sdhA (FAH67_00960); succinate dehydrogenase iron-sulfur subunit: FAH67_00965; succinate dehydrogenase cytochrome b subunit: sdhC (FAH67_00950); succinate dehydrogenase membrane anchor subunit: sdhD (FAH67_00955).
7. Succinate => Succinyl-CoA. ATP + Succinate + CoA <=> ADP + Orthophosphate + Succinyl-CoA (R00405, EC 6.2.1.5). Catalysed by succinyl-CoA synthetase alpha subunit: sucD (FAH67_01010); succinyl-CoA synthetase beta subunit: sucC (FAH67_01005).
8. Succinyl-CoA => 2-Oxoglutarate. Reaction R01197. No gene is listed for this step.
9. 2-Oxoglutarate => Isocitrate. Isocitrate + NADP+ <=> 2-Oxoglutarate + CO2 + NADPH + H+ (R00267, EC 1.1.1.42). Catalysed by isocitrate dehydrogenase: FAH67_05755.
10. Isocitrate => cis-Aconitate. Isocitrate <=> cis-Aconitate + H2O (R01900, EC 4.2.1.3). Catalysed by aconitate hydratase 2 / 2-methylisocitrate dehydratase: acnB (FAH67_01450).
11. cis-Aconitate => Citrate. Citrate <=> cis-Aconitate + H2O (R01325, EC 4.2.1.3). Catalysed by aconitate hydratase 2 / 2-methylisocitrate dehydratase: acnB.
12. Citrate => (3S)-Citryl-CoA. Reaction R01322. No gene is listed for this step.
13. (3S)-Citryl-CoA => Oxaloacetate + Acetyl-CoA. Reaction R00354. No gene is listed for this step.

Further reactions:
* Acetyl-CoA => Malonyl-CoA. ATP + Acetyl-CoA + HCO3- <=> ADP + Orthophosphate + Malonyl-CoA (R00742, EC 6.4.1.2). Catalysed by acetyl-CoA carboxylase, biotin carboxylase subunit: accC (FAH67_10860); acetyl-CoA carboxylase carboxyl transferase subunit alpha: FAH67_04520; acetyl-CoA carboxylase carboxyl transferase subunit beta: FAH67_02015; acetyl-CoA carboxylase biotin carboxyl carrier protein: FAH67_10870.
* Formate + Tetrahydrofolate => 10-Formyltetrahydrofolate. Tetrahydrofolate + Formate + ATP <=> ADP + Orthophosphate + 10-Formyltetrahydrofolate (R00943, EC 6.3.4.3). Catalysed by formate--tetrahydrofolate ligase: FAH67_00265.
* 10-Formyltetrahydrofolate => 5,10-Methenyltetrahydrofolate. 5,10-Methenyltetrahydrofolate + H2O <=> 10-Formyltetrahydrofolate + H+ (R01655, EC 3.5.4.9). Catalysed by methylenetetrahydrofolate dehydrogenase (NADP+) / methenyltetrahydrofolate cyclohydrolase: folD (FAH67_10710).
* 5,10-Methenyltetrahydrofolate => 5,10-Methylenetetrahydrofolate. 5,10-Methylenetetrahydrofolate + NADP+ <=> 5,10-Methenyltetrahydrofolate + NADPH (R01220, EC 1.5.1.5). Catalysed by methylenetetrahydrofolate dehydrogenase (NADP+) / methenyltetrahydrofolate cyclohydrolase: folD.
* 5,10-Methylenetetrahydrofolate => 5-Methyltetrahydrofolate. 5-Methyltetrahydrofolate + NAD+ <=> 5,10-Methylenetetrahydrofolate + NADH + H+ (R07168, EC 1.5.1.54). Catalysed by methylenetetrahydrofolate reductase (NADH): metF (FAH67_00840).

Modules complete in this genome:
* Phosphate acetyltransferase-acetate kinase pathway, acetyl-CoA => acetate (M00579)
